Gut microbiome atlas model msp_1904: Glyoxylate and dicarboxylate metabolism
Organism: unclassified Bacteroides (metagenomic species pangenome msp_1904)
9 reactions.
The model file names no subsystems; reactions are grouped by the subsystem or pathway that their identifiers have in BiGG, VMH, KEGG or MetaCyc, so a group may be only a fragment of its pathway.

- 4-Hydroxy-2-oxoglutarate → Pyruvate + Glyoxalate in the cytosol. 4-Hydroxy-2-oxoglutarate glyoxylate-lyase (EC 4.1.3.16, 4.1.1.3, 4.1.2.14), no gene assigned.
- NADH + Glyoxalate + H+ → NAD + Glycolate in the cytosol. Glycolate:NAD+ oxidoreductase (EC 1.1.1.26, 1.1.1.29), no gene assigned.
- O2 + Glycolate → H2O2 + Glyoxalate in the cytosol. (S)-2-Hydroxy-acid:oxygen 2-oxidoreductase (EC 1.1.3.15), no gene assigned.
- NAD + Formate → NADH + CO2 in the cytosol. Formate:NAD+ oxidoreductase (EC 1.2.1.2), no gene assigned.
- NAD + Glycine + Tetrahydrofolate ⇌ NADH + CO2 + NH3 + 5-10-Methylenetetrahydrofolate in the cytosol. glycine synthase (EC 2.1.2.10), no gene assigned.
- H2O + 2-Phosphoglycolate → Phosphate + H+ + Glycolate in the cytosol. 2-Phosphoglycolate phosphohydrolase (EC 3.1.3.18), no gene assigned.
- NAD + 1,2-Ethanediol ⇌ NADH + H+ + Glycolaldehyde in the cytosol. Glycol:NAD+ oxidoreductase (EC 1.1.1.77), no gene assigned.
- H2O + NAD + Glycolaldehyde → NADH + 2 H+ + Glycolate in the cytosol. glycolaldehyde:NAD+ oxidoreductase (EC 1.2.1.21), no gene assigned.
- 2-Oxoglutarate + L-Glutamine + 2 H+ + 2 Reducedferredoxin → 2 L-Glutamate + 2 Oxidizedferredoxin in the cytosol. L-Glutamate:ferredoxin oxidoreductase (transaminating) (EC 1.4.7.1), no gene assigned.